Glycolysis in Microbacterium hatanonis

Class: Carbohydrate degradation. Proteins placed by automatic annotation (unreviewed entries).

Sub-pathway: D-glyceraldehyde 3-phosphate and glycerone phosphate from D-glucose
Step 2 of 4: glucose-6-phosphate isomerase (EC 5.3.1.9). Genes: pgi (FVP77_04900, A0A5C8I1D7), pgi (FVP77_05445, A0A5C8I4A7)
  alpha-D-glucose 6-phosphate = beta-D-fructose 6-phosphate [RHEA:11816]
Step 3 of 4: 6-phosphofructokinase (EC 2.7.1.11). Genes: pfkA (FVP77_03485, A0A5C8I0R8)
  beta-D-fructose 6-phosphate + ATP = beta-D-fructose 1,6-bisphosphate + ADP + H(+) [RHEA:16109]
Step 4 of 4: fructose-bisphosphate aldolase (EC 4.1.2.13). Genes: fbaA (FVP77_08800, A0A5C8I485)
  beta-D-fructose 1,6-bisphosphate = D-glyceraldehyde 3-phosphate + dihydroxyacetone phosphate [RHEA:14729]

Sub-pathway: D-glyceraldehyde 3-phosphate from glycerone phosphate
Step 1 of 1: triose-phosphate isomerase (EC 5.3.1.1). Genes: tpiA (FVP77_05415, A0A5C8I1A3)
  D-glyceraldehyde 3-phosphate = dihydroxyacetone phosphate [RHEA:18585]

Sub-pathway: pyruvate from D-glyceraldehyde 3-phosphate
Step 2 of 5: phosphoglycerate kinase (EC 2.7.2.3). Genes: pgk (FVP77_05410, A0A5C8I1L4)
  (2R)-3-phosphoglycerate + ATP = (2R)-3-phospho-glyceroyl phosphate + ADP [RHEA:14801]
Step 3 of 5: phosphoglycerate mutase (2,3-diphosphoglycerate-dependent) (EC 5.4.2.11); phosphoglycerate mutase (2,3-diphosphoglycerate-independent) (EC 5.4.2.12). Genes: gpmA (FVP77_02015, A0A5C8I245)
  (2R)-2-phosphoglycerate = (2R)-3-phosphoglycerate [RHEA:15901]
Step 4 of 5: phosphopyruvate hydratase (EC 4.2.1.11). Genes: eno (FVP77_08975, A0A5C8I4A8)
  (2R)-2-phosphoglycerate = phosphoenolpyruvate + H2O [RHEA:10164]
Step 5 of 5: pyruvate kinase (EC 2.7.1.40). Genes: pyk (FVP77_05910, A0A5C8I2G2)
  pyruvate + ATP = phosphoenolpyruvate + ADP + H(+) [RHEA:18157]

Not placed at a step:
Other members. Genes: FVP77_15985 (A0A5C8HZM6)
